One subsystem of 570374.3 (emmamglass/ProbioticsAndWomensHealth), a genome-scale metabolic model of Corynebacterium sanguinis: 16 reactions and 13 genes.
The model file names no subsystems; reactions are grouped by the subsystem or pathway that their identifiers have in BiGG, VMH, KEGG or MetaCyc, so a group may be only a fragment of its pathway.
Gene identifiers with a prefix, such as csan:E3227_04420, appear to be sequence matches in KEGG and can belong to other species.

- 3-Oxopalmitoyl-CoA + NADH + H+ ⇌ NAD + (S)-3-Hydroxyhexadecanoyl-CoA in the cytosol. 3-Hydroxyacyl-Coa Dehydrogenase (C16:0) (EC 1.1.1.211, 1.1.1.35), encoded by csan:E3227_04420 or csan:E3227_06540 or cbw:RR42_s3042 or csan:E3227_10035.
- (S)-3-Hydroxyhexadecanoyl-CoA ⇌ (2E)-Hexadecenoyl-CoA + H2O in the cytosol. Enoyl-Coa Hydratase (C16:0) (EC 4.2.1.17, 4.2.1.74), encoded by csan:E3227_06320 or csan:E3227_00435 or dex:HWD60_13890 or csan:E3227_00370 or csan:E3227_05445.
- 3-Oxooctanoyl-CoA + NADH + H+ ⇌ NAD + (S)-Hydroxyoctanoyl-CoA in the cytosol. 3-Hydroxyacyl-Coa Dehydrogenase (C8:0) (EC 1.1.1.211, 1.1.1.35), encoded by csan:E3227_04420 or csan:E3227_06540 or cbw:RR42_s3042 or csan:E3227_10035.
- (S)-Hydroxyoctanoyl-CoA ⇌ (2E)-Octenoyl-CoA + H2O in the cytosol. Enoyl-Coa Hydratase (C8:0) (EC 4.2.1.17, 4.2.1.74), encoded by csan:E3227_06320 or csan:E3227_00435 or dex:HWD60_13890 or csan:E3227_00370 or csan:E3227_05445.
- (S)-3-Hydroxyacyl-CoA + NAD ⇌ 3-Oxoacyl-CoA + NADH + H+ in the cytosol. (3S)-3-Hydroxyacyl-CoA:NAD+ oxidoreductase (EC 1.1.1.-, 1.1.1.211, 1.1.1.35), encoded by csan:E3227_04420 or csan:E3227_10035.
- 3-Oxodecanoyl-CoA + NADH + H+ ⇌ NAD + (S)-Hydroxydecanoyl-CoA in the cytosol. 3-Hydroxyacyl-Coa Dehydrogenase (C10:0) (EC 1.1.1.211, 1.1.1.35), encoded by csan:E3227_04420 or csan:E3227_06540 or cbw:RR42_s3042 or csan:E3227_10035.
- (S)-Hydroxydecanoyl-CoA ⇌ (2E)-Decenoyl-CoA + H2O in the cytosol. Enoyl-Coa Hydratase (C10:0) (EC 4.2.1.17, 4.2.1.74), encoded by csan:E3227_06320 or csan:E3227_00435 or dex:HWD60_13890 or csan:E3227_00370 or csan:E3227_05445.
- 3-Oxododecanoyl-CoA + NADH + H+ ⇌ NAD + (S)-3-Hydroxydodecanoyl-CoA in the cytosol. 3-Hydroxyacyl-Coa Dehydrogenase (C12:0) (EC 1.1.1.211, 1.1.1.35), encoded by csan:E3227_04420 or csan:E3227_06540 or cbw:RR42_s3042 or csan:E3227_10035.
- (S)-3-Hydroxydodecanoyl-CoA ⇌ (2E)-Dodecenoyl-CoA + H2O in the cytosol. Enoyl-Coa Hydratase (C12:0) (EC 4.2.1.17, 4.2.1.74), encoded by csan:E3227_06320 or csan:E3227_00435 or dex:HWD60_13890 or csan:E3227_00370 or csan:E3227_05445.
- 3-Oxotetradecanoyl-CoA + NADH + H+ ⇌ NAD + (S)-3-Hydroxytetradecanoyl-CoA in the cytosol. 3-Hydroxyacyl-Coa Dehydrogenase (C14:0) (EC 1.1.1.211, 1.1.1.35), encoded by csan:E3227_04420 or csan:E3227_06540 or cbw:RR42_s3042 or csan:E3227_10035.
- (S)-3-Hydroxytetradecanoyl-CoA ⇌ (2E)-Tetradecenoyl-CoA + H2O in the cytosol. Enoyl-Coa Hydratase (C14:0) (EC 4.2.1.17, 4.2.1.74), encoded by csan:E3227_06320 or csan:E3227_00435 or dex:HWD60_13890 or csan:E3227_00370 or csan:E3227_05445.
- Acetyl-CoA + Butyryl-CoA ⇌ CoA + 3-Oxohexanoyl-CoA in the cytosol. Acetyl-Coa C-Acyltransferase, Putative / 3-Ketoacyl-Coa Thiolase, Putative (EC 2.3.1.16, 2.3.1.9), encoded by csan:E3227_00375 or csan:E3227_07350 or csan:E3227_06535.
- 3-Oxohexanoyl-CoA + NADH + H+ ⇌ NAD + (S)-Hydroxyhexanoyl-CoA in the cytosol. 3-Hydroxyacyl-Coa Dehydrogenase (C6:0) (EC 1.1.1.211, 1.1.1.35), encoded by csan:E3227_04420 or csan:E3227_06540 or cbw:RR42_s3042 or csan:E3227_10035.
- (S)-Hydroxyhexanoyl-CoA ⇌ (2E)-Hexenoyl-CoA + H2O in the cytosol. Enoyl-Coa Hydratase (C6:0) (EC 4.2.1.-, 4.2.1.17, 4.2.1.74), encoded by csan:E3227_06320 or csan:E3227_00435 or dex:HWD60_13890 or csan:E3227_00370 or csan:E3227_05445.
- (S)-3-Hydroxyacyl-CoA ⇌ trans-2-Enoyl-CoA + H2O in the cytosol. (3S)-3-Hydroxyacyl-CoA hydro-lyase (EC 4.2.1.-, 4.2.1.134, 4.2.1.17), encoded by dex:HWD60_13890.
- H2O + Palmitoyl-CoA → CoA + H+ + Palmitate in the cytosol. Palmitoyl-Coa Deacylase (EC 3.1.2.2, 3.1.2.22), encoded by led:BBK82_20585.

Subsystem: Fatty acid elongation